Thiamine metabolism - Aquincola tertiaricarbonis
KEGG pathway ater00730
Organism: Aquincola tertiaricarbonis (Prokaryotes > Bacteria > Betaproteobacteria > Aquincola)
Genes are placed on KEGG's reference pathway by orthology. The organism may not use every step.
Class: Metabolism > Metabolism of cofactors and vitamins

## Thiamine biosynthesis, prokaryotes, AIR (+ DXP/glycine) => TMP/TPP (module M00895, partly present)
1) Sulfur-carrier protein => Adenylyl-[sulfur-carrier protein]. Reaction R07459. No gene is listed for this step.
2) Adenylyl-[sulfur-carrier protein] => Thiocarboxy-[sulfur-carrier protein]. Reaction R07461. No gene is listed for this step.
3) New starting compound: Glycine => Iminoglycine. Glycine + Oxygen <=> Iminoglycine + Hydrogen peroxide (R07463, EC 1.4.3.19). Catalysed by glycine oxidase: MW290_19315.
4) 1-Deoxy-D-xylulose 5-phosphate + Iminoglycine + Thiocarboxy-[sulfur-carrier protein] => 2-[(2R,5Z)-2-Carboxy-4-methylthiazol-5(2H)-ylidene]ethyl phosphate. 1-Deoxy-D-xylulose 5-phosphate + Iminoglycine + Thiocarboxy-[sulfur-carrier protein] <=> 2-[(2R,5Z)-2-Carboxy-4-methylthiazol-5(2H)-ylidene]ethyl phosphate + Sulfur-carrier protein + 2 H2O (R10247, EC 2.8.1.10). Catalysed by thiazole synthase: MW290_19325.
5) 2-[(2R,5Z)-2-Carboxy-4-methylthiazol-5(2H)-ylidene]ethyl phosphate => 2-(2-Carboxy-4-methylthiazol-5-yl)ethyl phosphate. Reaction R09977. No gene is listed for this step.
6) New starting compound: Aminoimidazole ribotide => 4-Amino-2-methyl-5-(phosphooxymethyl)pyrimidine. Aminoimidazole ribotide + S-Adenosyl-L-methionine <=> 4-Amino-2-methyl-5-(phosphooxymethyl)pyrimidine + 5'-Deoxyadenosine + L-Methionine + Formate + CO (R03472, EC 4.1.99.17). Catalysed by phosphomethylpyrimidine synthase: thiC (MW290_15640).
7) 4-Amino-2-methyl-5-(phosphooxymethyl)pyrimidine => 4-Amino-5-hydroxymethyl-2-methylpyrimidine diphosphate. ATP + 4-Amino-2-methyl-5-(phosphooxymethyl)pyrimidine <=> ADP + 4-Amino-5-hydroxymethyl-2-methylpyrimidine diphosphate (R04509, EC 2.7.4.7). Catalysed by hydroxymethylpyrimidine/phosphomethylpyrimidine kinase: thiD (MW290_19310), MW290_27705.
8) 4-Amino-5-hydroxymethyl-2-methylpyrimidine diphosphate + 2-(2-Carboxy-4-methylthiazol-5-yl)ethyl phosphate => Thiamin monophosphate. 4-Amino-5-hydroxymethyl-2-methylpyrimidine diphosphate + 2-(2-Carboxy-4-methylthiazol-5-yl)ethyl phosphate <=> Thiamin monophosphate + Diphosphate + CO2 (R10712, EC 2.5.1.3). Catalysed by thiamine-phosphate pyrophosphorylase: thiE (MW290_19330).
9) Thiamin monophosphate => Thiamin diphosphate. ATP + Thiamin monophosphate <=> ADP + Thiamin diphosphate (R00617, EC 2.7.4.16). Catalysed by thiamine-monophosphate kinase: thiL (MW290_29825).

## Thiamine salvage pathway, HMP/HET => TMP (module M00899, partly present)
1) 5-(2-Hydroxyethyl)-4-methylthiazole => 4-Methyl-5-(2-phosphooxyethyl)thiazole. Reaction R04448. No gene is listed for this step.
2) New starting compound: 4-Amino-5-hydroxymethyl-2-methylpyrimidine => 4-Amino-2-methyl-5-(phosphooxymethyl)pyrimidine. ATP + 4-Amino-5-hydroxymethyl-2-methylpyrimidine <=> ADP + 4-Amino-2-methyl-5-(phosphooxymethyl)pyrimidine (R03471, EC 2.7.1.49). Catalysed by hydroxymethylpyrimidine/phosphomethylpyrimidine kinase: thiD, MW290_27705.
3) 4-Amino-2-methyl-5-(phosphooxymethyl)pyrimidine => 4-Amino-5-hydroxymethyl-2-methylpyrimidine diphosphate. Reaction R04509 (thiD, MW290_27705), as in step 7 of module M00895.
4) 4-Amino-5-hydroxymethyl-2-methylpyrimidine diphosphate + 4-Methyl-5-(2-phosphooxyethyl)thiazole => Thiamin monophosphate. 4-Amino-5-hydroxymethyl-2-methylpyrimidine diphosphate + 4-Methyl-5-(2-phosphooxyethyl)thiazole <=> Diphosphate + Thiamin monophosphate (R03223, EC 2.5.1.3). Catalysed by thiamine-phosphate pyrophosphorylase: thiE.

## Further reactions
  Thiamin monophosphate => Thiamine. Thiamin monophosphate + H2O <=> Thiamine + Orthophosphate (R02135, EC 3.1.3.100). Catalysed by ribosome biogenesis GTPase / thiamine phosphate phosphatase: rsgA (MW290_13470), rsgA (MW290_20810).
  Thiamin diphosphate => Thiamin monophosphate. Thiamin diphosphate + H2O <=> Thiamin monophosphate + Orthophosphate (R00615, EC 3.6.1.-). Catalysed by ribosome biogenesis GTPase / thiamine phosphate phosphatase: rsgA.
  Thiamin diphosphate => Thiamin triphosphate. Thiamin diphosphate + ADP <=> Thiamin triphosphate + AMP (R11319, EC 2.7.4.3). Catalysed by adenylate kinase: adk (MW290_23110).
  D-Glyceraldehyde 3-phosphate + Pyruvate => 1-Deoxy-D-xylulose 5-phosphate. Pyruvate + D-Glyceraldehyde 3-phosphate <=> 1-Deoxy-D-xylulose 5-phosphate + CO2 (R05636, EC 2.2.1.7). Catalysed by 1-deoxy-D-xylulose-5-phosphate synthase: dxs (MW290_17755).
  [Enzyme]-cysteine + L-Cysteine => [Enzyme]-S-sulfanylcysteine. [Enzyme]-cysteine + L-Cysteine <=> [Enzyme]-S-sulfanylcysteine + L-Alanine (R07460, EC 2.8.1.7). Catalysed by cysteine desulfurase: MW290_14050, MW290_22790.
